Pathway: Glyoxylate and dicarboxylate metabolism - Solicola gregarius
KEGG pathway sgrg00630
Organism: Solicola gregarius (Prokaryotes > Bacteria > Actinomycetota > Solicola)
Genes are placed on KEGG's reference pathway by orthology. The organism may not use every step.
Class: Metabolism > Carbohydrate metabolism

Photorespiration (module M00532, partly present)
1) D-Ribulose 1,5-bisphosphate => 2-Phosphoglycolate + 3-Phospho-D-glycerate. Reaction R03140. No gene is listed for this step.
2) 2-Phosphoglycolate => Glycolate. Reaction R01334. No gene is listed for this step.
3) Glycolate + Oxygen <=> Glyoxylate + Hydrogen peroxide (R00475, EC 1.1.3.15). Catalysed by glycolate dehydrogenase FAD-linked subunit: L0C25_16410.
4) Hydrogen peroxide => Oxygen. 2 Hydrogen peroxide <=> Oxygen + 2 H2O (R00009, EC 1.11.1.6). Catalysed by catalase: L0C25_04945.
5) From the product of step 3: Glyoxylate + L-Glutamate => 2-Oxoglutarate + Glycine. Glycine + 2-Oxoglutarate <=> Glyoxylate + L-Glutamate (R00372, EC 2.6.1.44, 2.6.1.-). Catalysed by alanine-glyoxylate transaminase / serine-glyoxylate transaminase / serine-pyruvate transaminase: L0C25_01655; 2-aminoadipate transaminase: L0C25_14690.
  Alternative to step 5: Glyoxylate => Glycine. L-Alanine + Glyoxylate <=> Pyruvate + Glycine (R00369, EC 2.6.1.44, 2.6.1.-). Catalysed by alanine-glyoxylate transaminase / serine-glyoxylate transaminase / serine-pyruvate transaminase: L0C25_01655; 2-aminoadipate transaminase: L0C25_14690.
6) Glycine => L-Serine. 5,10-Methylenetetrahydrofolate + Glycine + H2O <=> Tetrahydrofolate + L-Serine (R00945, EC 2.1.2.1). Catalysed by glycine hydroxymethyltransferase: L0C25_10135.
7) L-Serine + Glyoxylate <=> Hydroxypyruvate + Glycine (R00588, EC 2.6.1.45). Catalysed by alanine-glyoxylate transaminase / serine-glyoxylate transaminase / serine-pyruvate transaminase: L0C25_01655.
8) Hydroxypyruvate => D-Glycerate. Reaction R01388 or R01392. No gene is listed for this step.
9) D-Glycerate => 3-Phospho-D-glycerate. Reaction R01514. No gene is listed for this step.
10) From the product of step 7: Glycine => Ammonia. Glycine + Tetrahydrofolate + NAD+ <=> 5,10-Methylenetetrahydrofolate + Ammonia + CO2 + NADH + H+ (R01221, EC 1.4.1.27). Catalysed by glycine cleavage system P protein (glycine dehydrogenase): gcvP (L0C25_21880); dihydrolipoyl dehydrogenase: lpdA (L0C25_12815), lpdA (L0C25_23510); glycine cleavage system T protein (aminomethyltransferase): gcvT (L0C25_23485); glycine cleavage system H protein: gcvH (L0C25_21905).

Glyoxylate cycle (module M00012, partly present)
1) Acetyl-CoA + Oxaloacetate <=> Citrate. Citrate + CoA <=> Acetyl-CoA + H2O + Oxaloacetate (R00351, EC 2.3.3.1). Catalysed by citrate synthase: L0C25_00505, L0C25_06385, L0C25_14835.
2) Citrate <=> cis-Aconitate. Citrate <=> cis-Aconitate + H2O (R01325, EC 4.2.1.3). Catalysed by aconitate hydratase: L0C25_20335.
3) cis-Aconitate <=> Isocitrate. Isocitrate <=> cis-Aconitate + H2O (R01900, EC 4.2.1.3). Catalysed by aconitate hydratase: L0C25_20335.
4) Isocitrate => Glyoxylate. Reaction R00479. No gene is listed for this step.
5) Acetyl-CoA + Glyoxylate <=> (S)-Malate. (S)-Malate + CoA <=> Acetyl-CoA + H2O + Glyoxylate (R00472, EC 2.3.3.9). Catalysed by malate synthase: aceB (L0C25_01665).
6) (S)-Malate <=> Oxaloacetate. (S)-Malate + NAD+ <=> Oxaloacetate + NADH + H+ (R00342, EC 1.1.1.37). Catalysed by malate dehydrogenase: L0C25_15315.

Propanoyl-CoA metabolism, propanoyl-CoA => succinyl-CoA (module M00741, partly present)
1) Propanoyl-CoA => (S)-Methylmalonyl-CoA. ATP + Propanoyl-CoA + HCO3- <=> ADP + Orthophosphate + (S)-Methylmalonyl-CoA (R01859, EC 6.4.1.3). Catalysed by propionyl-CoA/long-chain acyl-CoA carboxylase carboxyl transferase subunit: L0C25_15830; acyl-CoA carboxylase epsilon subunit: L0C25_15825.
2) (S)-Methylmalonyl-CoA => (R)-Methylmalonyl-CoA. (R)-Methylmalonyl-CoA <=> (S)-Methylmalonyl-CoA (R02765, EC 5.1.99.1). Catalysed by methylmalonyl-CoA/ethylmalonyl-CoA epimerase: mce (L0C25_02315).
3) (R)-Methylmalonyl-CoA <=> Succinyl-CoA (R00833, EC 5.4.99.2). Catalysed by methylmalonyl-CoA mutase: L0C25_08060.

Further reactions
  Acetyl-CoA => Acetoacetyl-CoA. 2 Acetyl-CoA <=> CoA + Acetoacetyl-CoA (R00238, EC 2.3.1.9). Catalysed by acetyl-CoA C-acetyltransferase: L0C25_02310, L0C25_08945, L0C25_17165, L0C25_20455.
  (2S)-Ethylmalonyl-CoA <=> (2R)-Ethylmalonyl-CoA (R09979, EC 5.1.99.1). Catalysed by methylmalonyl-CoA/ethylmalonyl-CoA epimerase: mce.
  (2R)-Ethylmalonyl-CoA <=> (2S)-Methylsuccinyl-CoA (R09292, EC 5.4.99.63). Catalysed by ethylmalonyl-CoA mutase: L0C25_02485.
  2-Oxoglutarate + Glyoxylate => 2-Hydroxy-3-oxoadipate. 2-Hydroxy-3-oxoadipate + CO2 <=> 2-Oxoglutarate + Glyoxylate (R00474, EC 2.2.1.5). Catalysed by multifunctional 2-oxoglutarate metabolism enzyme: L0C25_02760.
  Glycolate => Glyoxylate. Glycolate + Acceptor <=> Glyoxylate + Reduced acceptor (R00476, EC 1.1.99.14). Catalysed by glycolate dehydrogenase FAD-linked subunit: L0C25_16410.
  L-Glutamate => L-Glutamine. ATP + L-Glutamate + Ammonia <=> ADP + Orthophosphate + L-Glutamine (R00253, EC 6.3.1.2). Catalysed by glutamine synthetase: L0C25_00310, L0C25_09670, L0C25_20675, glnA (L0C25_23600).
  D-Glycerate => 2-Phospho-D-glycerate. D-Glycerate + ATP <=> 2-Phospho-D-glycerate + ADP (R08572, EC 2.7.1.165). Catalysed by glycerate 2-kinase: L0C25_04555, L0C25_23425.
  Acetate => Acetyl-CoA. ATP + Acetate + CoA <=> AMP + Diphosphate + Acetyl-CoA (R00235, EC 6.2.1.1). Catalysed by acetyl-CoA synthetase: L0C25_04280, acs (L0C25_12100).
  4-Hydroxy-2-oxoglutarate <=> Pyruvate + Glyoxylate (R00470, EC 4.1.3.42). Catalysed by 2-dehydro-3-deoxyphosphogluconate aldolase / (4S)-4-hydroxy-2-oxoglutarate aldolase: L0C25_20945.
  N-Formylderivatives => Formate. 10-Formyltetrahydrofolate + H2O <=> Formate + Tetrahydrofolate (R00944, EC 3.5.1.10). Catalysed by formyltetrahydrofolate deformylase: purU (L0C25_08225), purU (L0C25_15390).
  meso-Tartaric acid <=> 2-Hydroxy-3-oxosuccinate. meso-Tartaric acid + NAD+ <=> 2-Hydroxy-3-oxosuccinate + NADH + H+ (R02545, EC 1.1.1.93). Catalysed by tartrate dehydrogenase/decarboxylase / D-malate dehydrogenase: L0C25_17040.
  (R,R)-Tartaric acid <=> 2-Hydroxy-3-oxosuccinate. (R,R)-Tartaric acid + NAD+ <=> 2-Hydroxy-3-oxosuccinate + NADH + H+ (R06180, EC 1.1.1.93). Catalysed by tartrate dehydrogenase/decarboxylase / D-malate dehydrogenase: L0C25_17040.

Compounds on the reference map, across all species
Oxygen; CO2; Ammonia; Pyruvate; Acetyl-CoA; L-Glutamate; 2-Oxoglutarate; Hydrogen peroxide; Acetate; Oxaloacetate; Glycine; Succinate; Glyoxylate; Formate; L-Glutamine; L-Serine; Succinyl-CoA; Propanoyl-CoA; Glycerone phosphate; Butanoyl-CoA; (S)-Malate; Citrate; Glycolate; Hydroxypyruvate; 3-Phospho-D-glycerate; Oxalate; D-Glycerate; Glycolaldehyde; Isocitrate; Oxalyl-CoA; Acetoacetyl-CoA; cis-Aconitate; meso-Tartaric acid; 2-Phospho-D-glycerate; (S)-Methylmalonyl-CoA; Formyl-CoA; Crotonoyl-CoA; Pentanoyl-CoA; (R,R)-Tartaric acid; Dihydroxyfumarate; 2-Phosphoglycolate; 4-Hydroxy-2-oxoglutarate; 2-Hydroxy-3-oxopropanoate; D-Ribulose 1,5-bisphosphate; (R)-Methylmalonyl-CoA; Ethylene glycol; Mesaconate; 3-Ethylmalate; 3-Oxalomalate; 3-Propylmalate; Formyl phosphate; 2-Hydroxy-3-oxoadipate; 2-Hydroxy-3-oxosuccinate; trans-2,3-Epoxysuccinate; (R)-3-Hydroxybutanoyl-CoA; L-threo-3-Methylaspartate; L-Malyl-CoA; L-erythro-3-Methylmalyl-CoA; 2-Methylfumaryl-CoA; N-Formylderivatives; (2S)-Ethylmalonyl-CoA; (2S)-Methylsuccinyl-CoA; (2R)-Ethylmalonyl-CoA; D-Ribulose 1-phosphate

Modules complete in this genome
  Glycine cleavage system (M00621)

Related pathways
  Glycolysis / Gluconeogenesis; Citrate cycle (TCA cycle); Pentose phosphate pathway; Ascorbate and aldarate metabolism; Fatty acid degradation; Purine metabolism; Alanine, aspartate and glutamate metabolism; Glycine, serine and threonine metabolism; Pyruvate metabolism; Carbon fixation by Calvin cycle; Vitamin B6 metabolism; Nitrogen metabolism
